Pathway: Pantothenate and CoA biosynthesis - Leuconostoc gasicomitatum
KEGG pathway lgs00770
Organism: Leuconostoc gasicomitatum (Prokaryotes > Bacteria > Bacilli > Leuconostoc)
Projected from a reference pathway through KEGG orthologs, so not all of it need apply to this organism.
Class: Metabolism > Metabolism of cofactors and vitamins

[Coenzyme A biosynthesis, pantothenate => CoA (module M00120, complete in this genome)]
(1) Pantothenate => D-4'-Phosphopantothenate. ATP + Pantothenate <=> ADP + D-4'-Phosphopantothenate (R03018, EC 2.7.1.33). Catalysed by type I pantothenate kinase: coaA (LEGAS_1751).
(2) D-4'-Phosphopantothenate => (R)-4'-Phosphopantothenoyl-L-cysteine. CTP + D-4'-Phosphopantothenate + L-Cysteine <=> CMP + Diphosphate + (R)-4'-Phosphopantothenoyl-L-cysteine (R04231, EC 6.3.2.5). Catalysed by phosphopantothenoylcysteine decarboxylase / phosphopantothenate---cysteine ligase: coaBC (LEGAS_0861).
(3) (R)-4'-Phosphopantothenoyl-L-cysteine => Pantetheine 4'-phosphate. (R)-4'-Phosphopantothenoyl-L-cysteine <=> Pantetheine 4'-phosphate + CO2 (R03269, EC 4.1.1.36). Catalysed by phosphopantothenoylcysteine decarboxylase / phosphopantothenate---cysteine ligase: coaBC.
(4) Pantetheine 4'-phosphate <=> Dephospho-CoA. ATP + Pantetheine 4'-phosphate <=> Diphosphate + Dephospho-CoA (R03035, EC 2.7.7.3). Catalysed by pantetheine-phosphate adenylyltransferase: coaD (LEGAS_1314).
(5) Dephospho-CoA => CoA. ATP + Dephospho-CoA <=> ADP + CoA (R00130, EC 2.7.1.24). Catalysed by dephospho-CoA kinase: coaE (LEGAS_1468).

[Further reactions]
- 2-Dehydropantoate <=> (R)-Pantoate. (R)-Pantoate + NADP+ <=> 2-Dehydropantoate + NADPH + H+ (R02472, EC 1.1.1.169). Catalysed by 2-dehydropantoate 2-reductase: panE1 (LEGAS_0334), panE2 (LEGAS_0716).
- L-Valine <=> 3-Methyl-2-oxobutanoic acid. L-Valine + 2-Oxoglutarate <=> 3-Methyl-2-oxobutanoic acid + L-Glutamate (R01214, EC 2.6.1.42). Catalysed by branched-chain amino acid aminotransferase: ilvE (LEGAS_0850).
- 3-Aminopropanal => beta-Alanine. 3-Aminopropanal + NAD+ + H2O <=> beta-Alanine + NADH + H+ (R00904, EC 1.2.1.3). Catalysed by aldehyde dehydrogenase (NAD+): LEGAS_0957.
- CoA + Apo-[acyl-carrier protein] => Acyl-carrier protein + Adenosine 3',5'-bisphosphate. CoA + Apo-[acyl-carrier protein] <=> Adenosine 3',5'-bisphosphate + Acyl-carrier protein (R01625, EC 2.7.8.7, 2.7.8.-). Catalysed by holo-[acyl-carrier protein] synthase: acpS (LEGAS_1659); 4'-phosphopantetheinyl transferase: LEGAS_1827.
- Pyruvate => (S)-2-Acetolactate. (S)-2-Acetolactate + CO2 <=> 2 Pyruvate (R00226, EC 2.2.1.6). Catalysed by acetolactate synthase I/II/III large subunit: alsS (LEGAS_0526).
- Pantetheine => Pantetheine 4'-phosphate. ATP + Pantetheine <=> ADP + Pantetheine 4'-phosphate (R02971, EC 2.7.1.33). Catalysed by type I pantothenate kinase: coaA.
- N-((R)-Pantothenoyl)-L-cysteine => (R)-4'-Phosphopantothenoyl-L-cysteine. ATP + N-((R)-Pantothenoyl)-L-cysteine <=> ADP + (R)-4'-Phosphopantothenoyl-L-cysteine (R04391, EC 2.7.1.33). Catalysed by type I pantothenate kinase: coaA.

[Modules complete in this genome]
- Coenzyme A biosynthesis, pantothenate => CoA (M00120)
